Organism: Eucalyptus grandis
Source: MapMan bin assignment (PLAZA 5.0)

Genes assigned to this bin (2):
- LOC104423021 (protein ROOT HAIR DEFECTIVE 3)
- LOC108955696 (protein ROOT HAIR DEFECTIVE 3 homolog 1-like)

MapMan bin: Cell cycle organisation > cytokinesis > endoplasmic reticulum (ER) reorganisation > ER tubulae formation factor (RHD3/RL)
Identifier: 13.4.5.2
Parent bin: Cell cycle organisation > cytokinesis > endoplasmic reticulum (ER) reorganisation
